# MYB46 targets

Organism: Arabidopsis thaliana
Source: PlantRegMap
Method: promoter scan with the factor's binding motif, no further support

Genes with the motif in their promoter (193):
SYP122, AT4G28405, AT1G70820, AT3G12955, AT5G61570, GRP20, MTHFR1, CYP79B3, AT2G34190, SRO3, AT1G68440, AT5G35120, AT3G02468, AT5G10920, AT3G46630, TPX1, AT3G16210, AT3G41768, AT4G11393, AT2G34250, USP, G6PD3, IDL1, AT5G64090, AT2G33850,
CSD1, LSU3, NCLPP7, AT1G23650, PIP1;4, AT5G64120, AT3G19340, AT5G11580, AT4G09920, AT2G01010, AT5G11570, AT3G44326, AT2G06845, AT5G12040, AT1G74820, AT1G51870, AT3G58930, AT2G03913, SMP1, SIP1A, AT1G75160, PD1, iqd8, AT5G38050, AT5G19440,
AT5G38520, AT1G27270, AT4G10150, AT4G29020, NIA1, AT1G17910, AT1G51400, AT4G27570, AT1G29500, AT4G31615, AT4G27020, GUN1, ATMG00730, GLT1, AT5G20200, AT1G75180, AT3G58900, AT5G43403, LPR1, PKP-ALPHA, AT5G52552, AT5G53380, AT3G49450, VAMP714, AT1G53980,
AT2G15580, AT4G02450, BASS2, RS40, AT4G39230, AT3G62380, ASIL1, AT1G28610, MLP423, REV3, AT2G18162, AT1G54050, AT1G75150, AT2G41150, AT5G18900, AT1G10120, NRT2.6, AT1G05270, MKP2, AT5G23280, GSTU20, AT1G10100, AT1G23110, NIP7;1, AT1G20680,
AT3G07310, AT1G51860, AT5G28150, AT2G15010, VAD1, AT2G38610, BCE2, AT1G15600, CYP78A10, cpHsc70-2, ABCB21, AT1G64190, SYP52, AT3G26770, TET14, TUB5, AT4G02420, AT1G73820, HSP17.6A, AT1G15290, AT1G66480, SAMDC, HB52, AT2G04680, ARF17,
AT1G47530, GEA6, BIO1, AT3G27884, VHA-E2, AT3G46270, SURF1, NRT2.3, AT2G44660, RGP4, bZIP2, ACLB-1, RLP35, AT3G04220, SAUR68, AT4G37440, AT5G41580, AT4G16960, AT5G66720, AT3G52870, AT2G42150, AT1G71840, SOX, AT5G41110, AT1G17960,
AT5G23840, AT5G52550, LTPG2, UGT78D3, AT1G48400, AT2G46520, AT5G66310, AT1G21475, AT1G75190, PCL1, SHS1, ZAT, NBR1, AT2G48160, CAB3, AT1G23120, AT5G20120, AT1G12570, AT2G18917, SUFE2, AT5G06610, AT3G14760, AT3G53910, AT5G40070, QQT1,
FADA, MES12, AT5G46200, AT3G30805, AT5G57580, AT3G66652, SAUR63, AT3G14750, AT3G20270, ALPHA-VPE, AT5G01020, ABCG33, AT5G27170, SMT1, AT3G20260, AT1G47980, AT1G06000, AT5G07570

Transcription factor gene: AT5G12870
Family: MYB
Product: myb domain protein 46
